Amino Acid Metabolism in Nocardiopsis baichengensis YIM 90130
Subsystem of EMBL GEMs Nocardiopsis baichengensis YIM 90130, a genome-scale metabolic model of Nocardiopsis baichengensis YIM 90130. It holds 3 reactions and 5 genes.
The model file names no subsystems; reactions are grouped by the subsystem or pathway that their identifiers have in BiGG, VMH, KEGG or MetaCyc, so a group may be only a fragment of its pathway.

reaction | equation | compartment | EC | gene rule | PMID
L-alanine dehydrogenase | L-Alanine + H2O + Nicotinamide adenine dinucleotide -> H+ + Nicotinamide adenine dinucleotide - reduced + Ammonium + Pyruvate | cytosol | 1.4.1.1 | WP_017559918.1 | -
Pyridoxal-5-phosphate synthase | Glyceraldehyde 3-phosphate + L-Glutamine + Alpha-D-Ribose 5-phosphate -> L-Glutamate + H+ + 3 H2O + Phosphate + Pyridoxal 5'-phosphate | cytosol | - | WP_017540358.1 and WP_017556897.1 | -
Ornithine transacetylase | N2-Acetyl-L-ornithine + L-Glutamate <-> N-Acetyl-L-glutamate + Ornithine | cytosol | 2.3.1.35 | WP_017556873.1 or WP_017559188.1 | -

Genes: WP_017559918.1, WP_017556873.1, WP_017559188.1, WP_017540358.1, WP_017556897.1